Organism: Marinobacter zhejiangensis. Proteins placed by automatic annotation (unreviewed entries).

Member: 3-hydroxyisobutyrate dehydrogenase (EC 1.1.1.31). Genes: SAMN04487963_1317 (A0A1I4NDW5)
  3-hydroxy-2-methylpropanoate + NAD(+) = 2-methyl-3-oxopropanoate + NADH + H(+) [RHEA:17681]

Pathway: L-valine degradation (amino-acid degradation) in Marinobacter zhejiangensis.
